Organism: Arthrobacter alpinus. Proteins placed by automatic annotation (unreviewed entries).

Member: cytochrome-c oxidase (EC 7.1.1.9). Genes: AOC05_07230 (A0A0M4QY49)
  4 Fe(II)-[cytochrome c] + O2 + 8 H(+)(in) = 4 Fe(III)-[cytochrome c] + 2 H2O + 4 H(+)(out) [RHEA:11436]

Pathway: oxidative phosphorylation (energy metabolism) in Arthrobacter alpinus.
